Amanita_muscaria_koide_bx008_gca_000827485.Amanita_muscaria_Koide_BX008_v1.0 (zoey-rw/soil_microbe_GEMs): Thiamine metabolism
Organism: Amanita muscaria Koide BX008
13 reactions and 6 genes.
The model file names no subsystems; reactions are grouped by the subsystem or pathway that their identifiers have in BiGG, VMH, KEGG or MetaCyc, so a group may be only a fragment of its pathway.

- glycine zwitterion + NAD(1-) + L-cysteine zwitterion → ADP-5-ethyl-4-methylthiazole-2-carboxylate(3-) + 3 H2O + 2 H+ + nicotinamide + dehydroalanine in the cytosol. NAD+:glycine ADP-D-ribosyltransferase (dehydroalanine-producing) (2.4.2.60), no gene assigned.
- ADP-5-ethyl-4-methylthiazole-2-carboxylate(3-) + H2O → 2-(2-carboxy-4-methylthiazol-5-yl)ethyl phosphate + AMP(2-) + 2 H+ in the cytosol. nudix hydrolase, no gene assigned.
- 2-(2-carboxy-4-methylthiazol-5-yl)ethyl phosphate + 4-amino-2-methyl-5-diphosphonatooxymethylpyrimidine(3-) + 2 H+ → CO2 + diphosphate(3-) + thiamine(+) monophosphate(2-) in the cytosol. 2-methyl-4-amino-5-hydroxymethylpyrimidine-diphosphate:2-(2-carboxy-4-methylthiazol-5-yl)ethyl phosphate 2-methyl-4-aminopyrimidine-5-methenyltransferase (2.5.1.3), encoded by KIL62541.
- H2O + thiamine(+) monophosphate(2-) → phosphate + thiamine(1+) in the cytosol. thiamin monophosphate phosphohydrolase (3.1.3.1|3.1.3.2|3.1.3.100), encoded by KIL63494.
- ATP(4-) + thiamine(1+) → AMP(2-) + H+ + thiamine(+) diphosphate(3-) in the cytosol. ATP:thiamine diphosphotransferase (2.7.6.2), encoded by KIL64471 or KIL66076.
- ATP(4-) + thiamine(+) diphosphate(3-) → ADP(3-) + thiamine(+) triphosphate(4-) in the cytosol. ATP:thiamine-diphosphate phosphotransferase (2.7.4.15|2.7.6.2), encoded by KIL64471 or KIL66076.
- H2O + thiamine(+) triphosphate(4-) → H+ + phosphate + thiamine(+) diphosphate(3-) in the cytosol. Thiamin-triphosphate phosphohydrolase (3.6.1.28), encoded by KIL58481.
- H2O + thiamine(1+) → 4-amino-5-hydroxymethyl-2-methylpyrimidine + 5-(2-hydroxyethyl)-4-methylthiazole + H+ in the cytosol. Thiamin hydrolase (3.5.99.2), encoded by KIL68492.
- 4-amino-5-hydroxymethyl-2-methylpyrimidine + ATP(4-) → 4-amino-2-methyl-5-phosphonatooxymethylpyrimidine(2-) + ADP(3-) + H+ in the cytosol. ATP:4-amino-5-hydroxymethyl-2-methylpyrimidine 5-phosphotransferase (2.7.1.49), encoded by KIL68492.
- 4-amino-2-methyl-5-phosphonatooxymethylpyrimidine(2-) + ATP(4-) → 4-amino-2-methyl-5-diphosphonatooxymethylpyrimidine(3-) + ADP(3-) in the cytosol. ATP:4-amino-2-methyl-5-phosphomethylpyrimidine phosphotransferase (2.7.4.7), encoded by KIL68492.
- 4-amino-2-methyl-5-diphosphonatooxymethylpyrimidine(3-) + 4-methyl-5-(2-phosphonatooxyethyl)thiazole(2-) + H+ → diphosphate(3-) + thiamine(+) monophosphate(2-) in the cytosol. 2-methyl-4-amino-5-hydroxymethylpyrimidine-diphosphate:4-methyl-5-(2-phosphoethyl)-thiazole 2-methyl-4-aminopyridine-5-methenyltransferase (2.5.1.3), encoded by KIL62541.
- 5-(2-hydroxyethyl)-4-methylthiazole + ATP(4-) → 4-methyl-5-(2-phosphonatooxyethyl)thiazole(2-) + ADP(3-) + H+ in the cytosol. ATP:4-methyl-5-(2-hydroxyethyl)-thiazole 2-phosphotransferase (2.7.1.50), encoded by KIL62541.
- L-histidine zwitterion + pyridoxal 5'-phosphate(2-) → 4-amino-2-methyl-5-phosphonatooxymethylpyrimidine(2-) in the cytosol. incomplete, no gene assigned.

Genes: KIL62541, KIL68492, KIL64471, KIL66076, KIL63494, KIL58481